Organism: Thioalkalivibrio nitratireducens DSM 14787. Proteins placed by automatic annotation (unreviewed entries).

Sub-pathway: L-serine from 3-phospho-D-glycerate
Step 2 of 3: phosphoserine transaminase (EC 2.6.1.52). Genes: serC [H] (TVNIR_1813, L0DV46)
  O-phospho-L-serine + 2-oxoglutarate = 3-phosphooxypyruvate + L-glutamate [RHEA:14329]
  4-(phosphooxy)-L-threonine + 2-oxoglutarate = (R)-3-hydroxy-2-oxo-4-phosphooxybutanoate + L-glutamate [RHEA:16573]

Pathway: L-serine biosynthesis (amino-acid biosynthesis) in Thioalkalivibrio nitratireducens DSM 14787.
